# Flagellar assembly - Enterococcus lactis
KEGG pathway elac02040
Organism: Enterococcus lactis (Prokaryotes > Bacteria > Bacilli > Enterococcus)
The steps and any description are KEGG's general ones. This genome's genes are matched to them by orthology.
Class: Cellular Processes > Cell motility

Genes
I4Q40_01570: hypothetical protein [K02411]
I4Q40_07100: transporter substrate-binding domain-containing protein [K02424]
rpoD (I4Q40_08385): RNA polymerase sigma factor RpoD [K03086]
I4Q40_03875: RNA polymerase factor sigma-54 [K03092]
